Organism: Methanosarcina siciliae T4/M. Proteins placed by automatic annotation (unreviewed entries).

Member: dihydroneopterin aldolase (EC 4.1.2.25). Genes: mptD (MSSIT_0086, A0A0E3P0R4)
  7,8-dihydroneopterin = 6-hydroxymethyl-7,8-dihydropterin + glycolaldehyde [RHEA:10540]
Member: 2-amino-4-hydroxy-6-hydroxymethyldihydropteridine diphosphokinase (EC 2.7.6.3). Genes: mptE (MSSIT_1472, A0A0E3L8A7)
  6-hydroxymethyl-7,8-dihydropterin + ATP = (7,8-dihydropterin-6-yl)methyl diphosphate + AMP + H(+) [RHEA:11412]
Member: GTP cyclohydrolase IV (EC 3.5.4.39). Genes: mptA (MSSIT_3864, A0A0E3P981)
  GTP + H2O = 7,8-dihydroneopterin 2',3'-cyclic phosphate + formate + diphosphate + H(+) [RHEA:25860]
Member: beta-ribofuranosylphenol 5'-phosphate synthase (EC 2.4.2.54). Genes: MSSIT_3347 (A0A0E3L9D2), MSSIT_0290 (A0A0E3P3F1)
  5-phospho-alpha-D-ribose 1-diphosphate + 4-hydroxybenzoate + H(+) = 4-(beta-D-ribofuranosyl)phenol 5'-phosphate + CO2 + diphosphate [RHEA:48556]

Pathway: 5,6,7,8-tetrahydromethanopterin biosynthesis (cofactor biosynthesis) in Methanosarcina siciliae T4/M.
